Organism: Chlamydomonas reinhardtii
Source: MapMan bin assignment (PLAZA 5.0)

Genes assigned to this bin (1):
- CHLRE_12g514700v5 (uncharacterized protein)

MapMan bin: Coenzyme metabolism > chlorophyll metabolism > chlorophyll catabolism > PAO-phyllobilin pathway > pheophytin pheophorbide hydrolase (PPH)
Identifier: 7.13.2.5.2
Parent bin: Coenzyme metabolism > chlorophyll metabolism > chlorophyll catabolism > PAO-phyllobilin pathway
